UMP biosynthesis III in Corynebacterium pseudopelargi
Subsystem of Corynebacterium-Pseudopelargi (paromita98/RECONSTRUCTION-OF-GENOME-SCALE-METABOLIC-MODEL), a genome-scale metabolic model of Corynebacterium pseudopelargi. It holds 7 reactions and 5 genes.

reaction | equation | compartment | EC | gene rule | PMID
rxn00414_c0: hydrogen-carbonate:L-glutamine amido-ligase (ADP-forming, carbamate-phosphorylating) | H2O + 2 ATP + L-Glutamine + H2CO3 => Phosphate + 2 H+ + 2 ADP + L-Glutamate + Carbamoylphosphate | cytosol | 6.3.5.5, 2.7.2.9 | NZ_CP033898_1_1112052_1113173 and NZ_CP033898_1_1113228_1116551 | -
rxn01018_c0: Carbamoyl-phosphate:L-aspartate carbamoyltransferase | Carbamoylphosphate + L-Aspartate <=> Phosphate + H+ + N-Carbamoyl-L-aspartate | cytosol | 2.1.3.2 | - | -
rxn01465_c0: (S)-Dihydroorotate amidohydrolase | H2O + S-Dihydroorotate <=> H+ + N-Carbamoyl-L-aspartate | cytosol | 3.5.2.3 | NZ_CP033898_1_1110706_1111944 | -
rxn01362_c0: Orotidine-5'-phosphate:diphosphate phospho-alpha-D-ribosyl-transferase | PRPP + Orotate => PPi + H+ + Orotidylic acid | cytosol | 2.4.2.10 | NZ_CP033898_1_264277_264774 | -
rxn00710_c0: orotidine-5'-phosphate carboxy-lyase (UMP-forming) | H+ + Orotidylic acid => CO2 + UMP | cytosol | 4.1.1.23 | NZ_CP033898_1_1116674_1117519 | -
rxn07456_c0: rxn07456 | NH3 + 2 ATP + H2CO3 => Phosphate + 2 H+ + 2 ADP + Carbamoylphosphate | cytosol | 6.3.5.5, 2.7.2.9 | NZ_CP033898_1_1112052_1113173 and NZ_CP033898_1_1113228_1116551 | -
rxn11759_c0: 5-fluorouridine monophosphate:diphosphate phospho-alpha-D-ribosyl-transferase | PRPP + 5-FU => PPi + 5-Fluorouridine monophosphate | cytosol | 2.4.2.10 | NZ_CP033898_1_264277_264774 | -

Genes: NZ_CP033898_1_1112052_1113173, NZ_CP033898_1_1113228_1116551, NZ_CP033898_1_1116674_1117519, NZ_CP033898_1_264277_264774, NZ_CP033898_1_1110706_1111944